tetrahydrofolate biosynthesis II

Organism: Zea mays Il14H
Source: MaizeGDB_E2P2_Il14H E2P2 pathway table (computationally predicted pathway/genome database)

Reactions in order:
1. GTP + H2O => H+ + formate + 7,8-dihydroneopterin 3'-triphosphate (EC 3.5.4.16; GTP-CYCLOHYDRO-I-RXN)
   enzyme: GTP cyclohydrolase I, encoded by Zm00028ab068170, Zm00028ab445370
2. 7,8-dihydroneopterin 3'-triphosphate + H2O => H+ + 7,8-dihydroneopterin 3'-phosphate + diphosphate (EC 3.6.1.67; H2NEOPTERINP3PYROPHOSPHOHYDRO-RXN)
   no enzyme is linked to this step in the database
3. 7,8-dihydroneopterin 3'-phosphate + H2O => D-erythro-7,8-dihydroneopterin + phosphate (EC 3.6.1; DIHYDRONEOPTERIN-MONO-P-DEPHOS-RXN)
   no enzyme is linked to this step in the database
4. D-erythro-7,8-dihydroneopterin => glycolaldehyde + 6-(hydroxymethyl)-7,8-dihydropterin (EC 4.1.2.25; H2NEOPTERINALDOL-RXN)
   enzyme: dihydroneopterin aldolase, encoded by Zm00028ab040220, Zm00028ab040330
5. 6-(hydroxymethyl)-7,8-dihydropterin + ATP => H+ + (7,8-dihydropterin-6-yl)methyl diphosphate + AMP (EC 2.7.6.3; H2PTERIDINEPYROPHOSPHOKIN-RXN)
   enzyme: 2-amino-4-hydroxy-6-hydroxymethyldihydropteridine diphosphokinase, encoded by Zm00028ab328410
6. chorismate + L-glutamine => 4-amino-4-deoxychorismate + L-glutamate (EC 2.6.1.85; PABASYN-RXN)
   enzyme: aminodeoxychorismate synthase, encoded by Zm00028ab280070
7. 4-amino-4-deoxychorismate => H+ + 4-aminobenzoate + pyruvate (EC 4.1.3.38; ADCLY-RXN)
   enzyme: aminodeoxychorismate lyase, encoded by Zm00028ab121210, Zm00028ab200570, Zm00028ab244590
8. (7,8-dihydropterin-6-yl)methyl diphosphate + 4-aminobenzoate => 7,8-dihydropteroate + diphosphate (EC 2.5.1.15; H2PTEROATESYNTH-RXN)
   enzyme: dihydropteroate synthase, encoded by Zm00028ab328410
   follows step 5
9. L-glutamate + 7,8-dihydropteroate + ATP => H+ + 7,8-dihydrofolate monoglutamate + phosphate + ADP (EC 6.3.2.12; DIHYDROFOLATESYNTH-RXN)
   enzyme: dihydrofolate synthase, encoded by Zm00028ab140270, Zm00028ab420810
10. a 7,8-dihydrofolate + NADPH + H+ => a tetrahydrofolate + NADP+ (EC 1.5.1.3; DIHYDROFOLATEREDUCT-RXN)
   enzyme: dihydrofolate reductase, encoded by Zm00028ab027410, Zm00028ab082550, Zm00028ab082570, Zm00028ab113950, Zm00028ab114910, Zm00028ab174710, Zm00028ab185090, Zm00028ab339830
11. a tetrahydrofolate + L-glutamate + ATP => a tetrahydrofolate + ADP + phosphate (EC 6.3.2.17; FOLYLPOLYGLUTAMATESYNTH-RXN)
   enzyme: tetrahydrofolate synthase, encoded by Zm00028ab045140, Zm00028ab365900, Zm00028ab414630
12. 5,6,7,8-tetrahydrofolate + L-glutamate + ATP => 2 H+ + THF-L-glutamate + ADP + phosphate (EC 6.3.2.17; RXN-6102)
   enzyme: tetrahydrofolate synthase, encoded by Zm00028ab045140, Zm00028ab365900, Zm00028ab414630
   follows step 10
13. UDP-α-D-glucose + 4-aminobenzoate => p-aminobenzoate-β-D-glucopyranosyl ester + UDP (RXN-6142)
   no enzyme is linked to this step in the database
   follows step 7
14. a 5,10-methenyltetrahydrofolate + H2O <=> an N10-formyltetrahydrofolate + H+ (EC 3.5.4.9; METHENYLTHFCYCLOHYDRO-RXN)
   enzyme: methenyltetrahydrofolate cyclohydrolase, encoded by Zm00028ab100110, Zm00028ab214290, Zm00028ab363840
15. an N10-formyltetrahydrofolate + ADP + phosphate <=> a tetrahydrofolate + ATP + formate (EC 6.3.4.3; FORMATETHFLIG-RXN)
   enzyme: formate--tetrahydrofolate ligase, encoded by Zm00028ab322870

Genes (26): Zm00028ab068170, Zm00028ab445370, Zm00028ab040220, Zm00028ab040330, Zm00028ab328410, Zm00028ab280070, Zm00028ab121210, Zm00028ab200570, Zm00028ab244590, Zm00028ab140270, Zm00028ab420810, Zm00028ab027410, Zm00028ab082550, Zm00028ab082570, Zm00028ab113950, Zm00028ab114910, Zm00028ab174710, Zm00028ab185090, Zm00028ab339830, Zm00028ab045140, Zm00028ab365900, Zm00028ab414630, Zm00028ab100110, Zm00028ab214290, Zm00028ab363840, Zm00028ab322870

Identifier: PWY-3742
Pathway class: Folate Biosynthesis
Evidence in the reference record: computational

Summary (from the reference record of this pathway):
General information: Tetrahydrofolate (vitamin B9) and its derivatives, commonly termed folates, are vital cofactors for enzymes mediating one-carbon-transfer reactions [PMID 9190084] [PMID 10785666]. Folates are involved in a wide range of key metabolic functions including the biosynthesis of methionine, purines, thymidylate and panthotenate. In plants folates are also involved in photorespiration, amino acid metabolism and chloroplastic protein biosynthesis [PMID 11960743] [PMID 12644692]. The fluxes through C1 pathways mediated by folates are especially high for methylated compounds such as the secondary metabolites lignin, alkaloids and betaines and for primary metabolites such as choline, pectine and chlorophyll [PMID 11337394]. Although the biosynthetic steps in microbial folate biosynthesis essentially mirror the plant variant several differences are noteworthy. In contrast to the bacteria pathway (superpathway of tetrahydrofolate biosynthesis and salvage) which predominantly takes place in the cytosol, the plant variant of tetrahydrofolate biosynthesis is split between three subcellular compartments [PMID 11960743]. Several plant enzymes involved in the tetrahydrofolate biosynthesis differ from their microbial counterparts with regard to functionality, regulation and composition [PMID 9190084] [PMID 14745019] [PMID 15500462]. Plants prefer the polyglutamylated forms of folates (compare folate polyglutamylation, folate polyglutamylation II) since the turnover rate of those compounds is markedly increased [PMID 9190084] and meets the high demands for folates as observed in plants [PMID 11960743]. In addition the conjugated forms of folate facilitate the retention of the vitamin within the cell and its subcellular compartments [PMID 1916088]. Bacteria, fungi, and plants synthesize folates de novo, but humans are unable to synthesize folate and need a dietary supply. Lack of folate is the most serious vitamin deficiency decease for humans and results in reduced DNA synthesis and cell division rate. Folates are, to a varying degree, all unstable, due to the oxidative cleavage into pteridine and pPABA glutamate moieties which is additionally promoted by light. The high demand for folate in fundamental metabolic processes and their chemical susceptibility to oxygen and light may be part of the difficulties to prevent folate deficiency even in highly developed countries and has aroused intensive research to genetically engineer the folate biosynthetic pathway. Special information: Folates are tripartite molecules and are made up of pterin, p-aminobenzoate (pABA) and glutamate moieties. In plants the pterin moiety is formed from GTP in the cytosol, which couples to pABA (synthesized in plastids) in mitochondria followed by subsequent glutamylation and reduction steps which may take place in cytosol, mitochondria and plastids [PMID 11960743] [PMID 11752472]. The one-carbon units are either attached to the N-5 of the pterin moiety, to the N-10 of the pAPA moiety or are brigded in between those two (e.g. 5,10-methenyl or methylene-THF). Increased efforts in research to unravel the plant folate biosynthesis have recently resulted in the cloning of the missing plant enzymes - aminodeoxychorismate synthase (ADCS) [PMID 14745019], aminodeoxychorismate lyase (ADC lyase) [PMID 15500462] and dihydroneopterin aldolase (DHN aldolase) [PMID 15107504] [PMID 15165863]completing the enzymatic steps in folate biosynthesis. In the pABA branch a reaction unique to plants has been identified, which reversibly converts pABA to its glucose ester by a cytosolic glucosyltransferase. It has been shown that most of the pAPA in plants exists as glucose ester. Although the physiological function of this reaction remains to be elucidated the glucose ester was proposed to be involved in storage and transportation processes of pAPA [PMID 12668665]. The complete set of folate enzymes is only present in mitochondria. However, the recent discovery that folylpolyglutamate synthases are present in cytosol, mitochondria and plastids with each of them encoded by a different gene in Arabidopsis thaliana [PMID 11752472] points to the fact that at least parts of the pathway can be carried out independently in those compartments. Interestingly, the enzyme hydrolyzing the polyglutamylated folates (γ-glutamyl hydrolase) has been found to be an extracellular enzyme in plants [PMID 8912628]. Consequently, the transport and exact conversion of folates and their derivatives within the different cell compartments and their regulation pattern remains to be clarified before successfully attempting the endeavor to genetically engineer this pathway.
